MapMan bin: RNA processing > RNA modification > tRNA methylation > tRNA guanosine-methyltransferase (TRM10)
Species: Lonicera japonica
Database: MapMan bin assignment (PLAZA 5.0)
Identifier: 16.5.7.11
Parent bin: RNA processing > RNA modification > tRNA methylation

Genes assigned to this bin (1):
- Lj1A1246T23
